phosphatidylcholine biosynthesis V

Organism: Zea mays Il14H
Source: MaizeGDB_E2P2_Il14H E2P2 pathway table (computationally predicted pathway/genome database)

Identifier: PWY-6825
Pathway class: Phosphatidylcholine Biosynthesis
Linked pathways: a phosphatidylethanolamine -> phosphatidylserine and phosphatidylethanolamine biosynthesis I
Evidence in the reference record: computational

Reactions in order:
1. S-adenosyl-L-methionine + a phosphatidylethanolamine => a phosphatidyl-N-methylethanolamine + S-adenosyl-L-homocysteine + H+ (EC 2.1.1.17; 2.1.1.17-RXN)
   enzyme: phosphatidylethanolamine N-methyltransferase, encoded by Zm00028ab080680, Zm00028ab114130, Zm00028ab200280, Zm00028ab340120
2. S-adenosyl-L-methionine + a phosphatidyl-N-methylethanolamine => a phosphatidyl-N-dimethylethanolamine + H+ + S-adenosyl-L-homocysteine (EC 2.1.1.71; 2.1.1.71-RXN)
   enzyme: phosphatidyl-N-methylethanolamine N-methyltransferase, encoded by Zm00028ab190070
3. S-adenosyl-L-methionine + a phosphatidyl-N-dimethylethanolamine => a phosphatidylcholine + S-adenosyl-L-homocysteine + H+ (EC 2.1.1.71; RXN4FS-2)
   enzyme: phosphatidyl-N-methylethanolamine N-methyltransferase, encoded by Zm00028ab190070

Genes (5): Zm00028ab080680, Zm00028ab114130, Zm00028ab200280, Zm00028ab340120, Zm00028ab190070
